Organism: Luteitalea pratensis. Proteins placed by automatic annotation (unreviewed entries).

Sub-pathway: D-glyceraldehyde 3-phosphate and beta-D-fructose 6-phosphate from D-ribose 5-phosphate and D-xylulose 5-phosphate (non-oxidative stage)
Step 2 of 3: transaldolase (EC 2.2.1.2). Genes: tal_2 (LuPra_05472, A0A143PWN2)
  D-sedoheptulose 7-phosphate + D-glyceraldehyde 3-phosphate = D-erythrose 4-phosphate + beta-D-fructose 6-phosphate [RHEA:17053]

Sub-pathway: D-ribulose 5-phosphate from D-glucose 6-phosphate (oxidative stage)
Step 1 of 3: glucose-6-phosphate dehydrogenase (NADP(+)) (EC 1.1.1.49); glucose-6-phosphate dehydrogenase [NAD(P)(+)] (EC 1.1.1.363). Genes: zwf (LuPra_02956, A0A143PMB2)
  D-glucose 6-phosphate + NADP(+) = 6-phospho-D-glucono-1,5-lactone + NADPH + H(+) [RHEA:15841]
Step 2 of 3: 6-phosphogluconolactonase (EC 3.1.1.31). Genes: pgl_3 (LuPra_02957, A0A143PNE5)
  6-phospho-D-glucono-1,5-lactone + H2O = 6-phospho-D-gluconate + H(+) [RHEA:12556]
Step 3 of 3: phosphogluconate dehydrogenase (NADP(+)-dependent, decarboxylating) (EC 1.1.1.44). Genes: gndA (LuPra_00224, A0A143PFK2)
  6-phospho-D-gluconate + NADP(+) = D-ribulose 5-phosphate + CO2 + NADPH [RHEA:10116]

Pathway: pentose phosphate pathway (carbohydrate degradation) in Luteitalea pratensis.
